# O-Antigen repeat unit biosynthesis - Dietzia sp. JS16-p6b
KEGG pathway diz00542
Organism: Dietzia sp. JS16-p6b (Prokaryotes > Bacteria > Actinomycetota > Dietzia)
Genes are placed on KEGG's reference pathway by orthology. The organism may not use every step.
Class: Metabolism > Glycan biosynthesis and metabolism

Genes
CT688_09650: undecaprenyl-phosphate alpha-N-acetylglucosaminyl 1-phosphate transferase [K02851; EC 2.7.8.33, 2.7.8.35]
